RNA processing > RNA 3'-end processing > mRNA polyadenylation > Cleavage and Polyadenylation Specificity Factor (CPSF) complex
Sequoiadendron giganteum, MapMan bin assignment (PLAZA 5.0)

Identifier: 16.3.1.2
Parent bin: RNA processing > RNA 3'-end processing > mRNA polyadenylation
Child terms with annotated genes: RNA processing > RNA 3'-end processing > mRNA polyadenylation > Cleavage and Polyadenylation Specificity Factor (CPSF) complex > component CPSF160/Yhh1 (1); RNA processing > RNA 3'-end processing > mRNA polyadenylation > Cleavage and Polyadenylation Specificity Factor (CPSF) complex > phosphatase component Ssu72 (1); RNA processing > RNA 3'-end processing > mRNA polyadenylation > Cleavage and Polyadenylation Specificity Factor (CPSF) complex > component CPSF100/Ydh1 (1); RNA processing > RNA 3'-end processing > mRNA polyadenylation > Cleavage and Polyadenylation Specificity Factor (CPSF) complex > nuclease component CPSF73-I (2); RNA processing > RNA 3'-end processing > mRNA polyadenylation > Cleavage and Polyadenylation Specificity Factor (CPSF) complex > nuclease component CPSF73-II (1); RNA processing > RNA 3'-end processing > mRNA polyadenylation > Cleavage and Polyadenylation Specificity Factor (CPSF) complex > component CPSF30/Yth1 (1); RNA processing > RNA 3'-end processing > mRNA polyadenylation > Cleavage and Polyadenylation Specificity Factor (CPSF) complex > component Pfs2/FY (2); RNA processing > RNA 3'-end processing > mRNA polyadenylation > Cleavage and Polyadenylation Specificity Factor (CPSF) complex > ubiquitin ligase component PQT3/MPE1 (1); RNA processing > RNA 3'-end processing > mRNA polyadenylation > Cleavage and Polyadenylation Specificity Factor (CPSF) complex > component Symplekin/Pta1 (4)

RNA processing > RNA 3'-end processing > mRNA polyadenylation > Cleavage and Polyadenylation Specificity Factor (CPSF) complex > component CPSF160/Yhh1 (1):
SEGI_12165

RNA processing > RNA 3'-end processing > mRNA polyadenylation > Cleavage and Polyadenylation Specificity Factor (CPSF) complex > phosphatase component Ssu72 (1):
SEGI_01195

RNA processing > RNA 3'-end processing > mRNA polyadenylation > Cleavage and Polyadenylation Specificity Factor (CPSF) complex > component CPSF100/Ydh1 (1):
SEGI_24581

RNA processing > RNA 3'-end processing > mRNA polyadenylation > Cleavage and Polyadenylation Specificity Factor (CPSF) complex > nuclease component CPSF73-I (2):
SEGI_00225, SEGI_19065

RNA processing > RNA 3'-end processing > mRNA polyadenylation > Cleavage and Polyadenylation Specificity Factor (CPSF) complex > nuclease component CPSF73-II (1):
SEGI_40984

RNA processing > RNA 3'-end processing > mRNA polyadenylation > Cleavage and Polyadenylation Specificity Factor (CPSF) complex > component CPSF30/Yth1 (1):
SEGI_22079

RNA processing > RNA 3'-end processing > mRNA polyadenylation > Cleavage and Polyadenylation Specificity Factor (CPSF) complex > component Pfs2/FY (2):
SEGI_13935, SEGI_30282

RNA processing > RNA 3'-end processing > mRNA polyadenylation > Cleavage and Polyadenylation Specificity Factor (CPSF) complex > ubiquitin ligase component PQT3/MPE1 (1):
SEGI_13497

RNA processing > RNA 3'-end processing > mRNA polyadenylation > Cleavage and Polyadenylation Specificity Factor (CPSF) complex > component Symplekin/Pta1 (4):
SEGI_02970, SEGI_33251, SEGI_29268, SEGI_26848
